Nitrogen metabolism in Blautia faecicola
Subsystem of 2509240.3 (emmamglass/ProbioticsAndWomensHealth), a genome-scale metabolic model of Blautia faecicola. It holds 6 reactions and 19 genes.
The model file names no subsystems; reactions are grouped by the subsystem or pathway that their identifiers have in BiGG, VMH, KEGG or MetaCyc, so a group may be only a fragment of its pathway.
The model names genes by KEGG entries, such as mvs:MVIS_2725. These are probably homologs, not this organism's own genes.

- Hydroxylamine + NADH + 2 H+ => H2O + NAD + NH3 in the cytosol. Hydroxylamine Reductase (Nadh) (EC 1.7.1.10, 1.7.99.1), encoded by mvs:MVIS_2725 or mew:MSWAN_2151 or cle:Clole_1194 or cpy:Cphy_2846 or rix:RO1_03190.
- Ethylnitronate + O2 + H+ + FMNH2 <=> Nitrite + H2O + FMN + Acetaldehyde in the cytosol. ethylnitronate:oxygen 2-oxidoreductase (nitrite-forming) (EC 1.13.12.16), encoded by byl:A4V09_03550 or abut:Ami103574_14870.
- 3 NADH + 4 H+ + Nitrite => NH4OH + H2O + 3 NAD in the cytosol. ammonium-hydroxide:NADP+ oxidoreductase (EC 1.7.1.4), encoded by dsy:DSY1991.
- N2 + 16 H2O + 16 ATP + 8 Reducedferredoxin <=> 16 ADP + 16 Phosphate + 2 NH3 + 6 H+ + 8 Oxidizedferredoxin + H2 in the cytosol. reduced ferredoxin:dinitrogen oxidoreductase (ATP-hydrolysing) (EC 1.18.6.1), encoded by lch:Lcho_1430 or cls:CXIVA_15530 or taci:TDSAC_1033 or gpi:GPICK_01070.
- Carbamate + ATP <=> ADP + Carbamoylphosphate in the cytosol. ATP:carbamate phosphotransferase (EC 2.7.2.2), encoded by bpro:PMF13cell1_04951 or bhan:CGC63_04225 or haxi:HAALTHF_04080n or csci:HDCHBGLK_01948 or ctc:CTC_01706 or bpro:PMF13cell1_04944.
- R-CN + 2 H2O <=> NH3 + Carboxylic acid in the cytosol. Nitrile aminohydrolase (EC 3.5.5.1, 3.5.5.2, 3.5.5.5), encoded by lrs:PX52LOC_04805.

Genes: mvs:MVIS_2725, mew:MSWAN_2151, cle:Clole_1194, cpy:Cphy_2846, rix:RO1_03190, byl:A4V09_03550, abut:Ami103574_14870, lch:Lcho_1430, cls:CXIVA_15530, taci:TDSAC_1033, gpi:GPICK_01070, bpro:PMF13cell1_04951, bhan:CGC63_04225, haxi:HAALTHF_04080n, csci:HDCHBGLK_01948, ctc:CTC_01706, bpro:PMF13cell1_04944, lrs:PX52LOC_04805, dsy:DSY1991